Epigenetic regulation by WDR5-containing histone modifying complexes

Organism: Schizosaccharomyces pombe
Source: Reactome R-SPO-9917777

Inferred computationally, by protein orthology, from the curated human pathway; names of forms and residue numbers follow that pathway's proteins.

PMID: 18840606, 25998713, 31128216, 23470558, 23508102, 34440566, 24081332, 29385767, 22158900, 19703992, 17500065, 19556245, 27257261, 24368734

Parent pathway: Epigenetic regulation of gene expression
Sub-pathways:
- Formation of WDR5-containing histone-modifying complexes

Members (sub-pathways included) (4): ash2, set1, swd1, swd3